TCA cycle in Fenollaria massiliensis C0061C2

Genome GCF_023347705.1 (Clostridia); 2 of 16 orthologous groups present.

- TtdA, Fumarate hydratase class I, N-terminal domain (COG1951; EC 4.2.1.2): M1R53_RS04080 (WP_019213542.1, 279 aa)
- FumA, Fumarate hydratase class I, C-terminal domain (COG1838; EC 4.2.1.2): M1R53_RS04085 (WP_019213543.1, 188 aa)
Not found in this genome: GltA (COG0372), AcnA (COG1048), AcnB (COG1049), Icd (COG0538), IcdM (COG2838), LeuB (COG0473), SucA (COG0567), SucD (COG0074), SucC (COG0045), SdhA (COG1053), SdhB/FrdB (COG0479), FumC (COG0114), Mdh (COG0039), AllD (COG2055)
